Organism: Pandoraea thiooxydans. Proteins placed by automatic annotation (unreviewed entries).

Sub-pathway: L-homocysteine from S-adenosyl-L-homocysteine
Step 1 of 1: adenosylhomocysteinase (EC 3.13.2.1). Genes: ahcY (ABW99_16115, A0A0G3EXR1)
  S-adenosyl-L-homocysteine + H2O = L-homocysteine + adenosine [RHEA:21708]

Pathway: L-homocysteine biosynthesis (amino-acid biosynthesis) in Pandoraea thiooxydans.
